One subsystem of EMBL GEMs Methylobacterium nodulans ORS 2060, a genome-scale metabolic model of Methylobacterium nodulans ORS 2060: 11 reactions and 11 genes.
The model file names no subsystems; reactions are grouped by the subsystem or pathway that their identifiers have in BiGG, VMH, KEGG or MetaCyc, so a group may be only a fragment of its pathway.

1. Murein D,D-carboxypeptidase (murein5p3p) (periplasm), EC 3.4.16.4
   H2O + Two linked disacharide pentapeptide and tripeptide murein units (uncrosslinked, middle of chain) -> D-Alanine + Two linked disacharide tetrapeptide and tripeptide murein units (uncrosslinked, middle of chain)  (periplasm)
   Genes: WP_015927106.1 or WP_015933075.1 or WP_015933233.1

2. Murein polymerizing transglycosylase
   2 Undecaprenyl-diphospho-N-acetylmuramoyl-(N-acetylglucosamine)-L-ala-D-glu-meso-2,6-diaminopimeloyl-D-ala-D-ala [cytosol] -> 2 H+ [cytosol] + 2 Undecaprenyl diphosphate [cytosol] + Two linked disacharide pentapeptide murein units (uncrosslinked, middle of chain) [periplasm]
   Genes: WP_015927457.1 or WP_015928416.1 or WP_015931920.1 or WP_015932284.1 or WP_015932467.1 or WP_015933813.1 or (WP_015928416.1 and WP_015932326.1) or (WP_015932284.1 and WP_015932326.1)

3. Murein crosslinking transpeptidase 1A:(A2pm->D-ala) (periplasm)
   Two linked disacharide pentapeptide murein units (uncrosslinked, middle of chain) -> D-Alanine + Two disacharide linked murein units, pentapeptide crosslinked tetrapeptide (A2pm->D-ala) (middle of chain)  (periplasm)
   Genes: WP_015927457.1 or WP_015932284.1

4. Murein D,D-carboxypeptidase (murein5px4p) (periplasm), EC 3.4.16.4
   H2O + Two disacharide linked murein units, pentapeptide crosslinked tetrapeptide (A2pm->D-ala) (middle of chain) -> D-Alanine + Two disacharide linked murein units, tetrapeptide corsslinked tetrapeptide (A2pm->D-ala) (middle of chain)  (periplasm)
   Genes: WP_015927106.1 or WP_015933075.1 or WP_015933233.1

5. Murein crosslinking transpeptidase 1B:(A2pm->A2pm) (periplasm)
   Two linked disacharide pentapeptide murein units (uncrosslinked, middle of chain) -> D-Alanyl-D-alanine + Two disacharide linked murein units, pentapeptide corsslinked tripeptide (A2pm->A2pm) (middle of chain)  (periplasm)
   Genes: WP_015927457.1 or WP_015932284.1

6. Murein L,D-carboxypeptidase (murein5px3p) (periplasm), EC 3.4.17.13
   H2O + Two disacharide linked murein units, pentapeptide corsslinked tripeptide (A2pm->A2pm) (middle of chain) -> D-Alanyl-D-alanine + Two disacharide linked murein units, tripeptide crosslinked tripeptide (A2pm->A2pm) (middle of chain)  (periplasm)

7. Murein D,D-carboxypeptidase (murein5p5p) (periplasm), EC 3.4.16.4
   H2O + Two linked disacharide pentapeptide murein units (uncrosslinked, middle of chain) -> D-Alanine + Two linked disacharide pentapeptide and tetrapeptide murein units (uncrosslinked, middle of chain)  (periplasm)
   Genes: WP_015927106.1 or WP_015933075.1 or WP_015933233.1

8. Murein D,D-carboxypeptidase (murein5p4p) (periplasm), EC 3.4.16.4
   H2O + Two linked disacharide pentapeptide and tetrapeptide murein units (uncrosslinked, middle of chain) -> D-Alanine + Two linked disacharide tetrapeptide murein units (uncrosslinked, middle of chain)  (periplasm)
   Genes: WP_015927106.1 or WP_015933075.1 or WP_015933233.1

9. Murein polymerizing transglycosylase 2 (three linked units)
   Undecaprenyl-diphospho-N-acetylmuramoyl-(N-acetylglucosamine)-L-ala-D-glu-meso-2,6-diaminopimeloyl-D-ala-D-ala [cytosol] + Two linked disacharide pentapeptide murein units (uncrosslinked, middle of chain) [periplasm] -> H+ [cytosol] + Undecaprenyl diphosphate [cytosol] + Three linked disacharide pentapeptide murein units (uncrosslinked, middle of chain) [periplasm]
   Genes: WP_015927457.1 or WP_015928416.1 or WP_015932284.1 or WP_043749966.1 or (WP_015928416.1 and WP_015932326.1) or (WP_015932284.1 and WP_015932326.1)

10. Murein crosslinking transpeptidase 1A:(A2pm->D-ala) (periplasm)
   Three linked disacharide pentapeptide murein units (uncrosslinked, middle of chain) -> 2 D-Alanine + Three disacharide linked murein units (pentapeptide crosslinked tetrapeptide (A2pm->D-ala) tetrapeptide corsslinked tetrapeptide (A2pm->D-ala)) (middle of chain)  (periplasm)
   Genes: WP_015927457.1 or WP_015932284.1

11. Murein D,D-carboxypeptidase (murein5px4px4p) (periplasm), EC 3.4.16.4
   H2O + Three disacharide linked murein units (pentapeptide crosslinked tetrapeptide (A2pm->D-ala) tetrapeptide corsslinked tetrapeptide (A2pm->D-ala)) (middle of chain) -> D-Alanine + Three disacharide linked murein units (tetrapeptide crosslinked tetrapeptide (A2pm->D-ala) & tetrapeptide corsslinked tetrapeptide (A2pm->D-ala)) (middle of chain)  (periplasm)
   Genes: WP_015927106.1 or WP_015933075.1 or WP_015933233.1

Subsystem: Murein Biosynthesis